# Protein translocation > nucleus > nucleocytoplasmic transport > nuclear pore complex (NPC) > outer ring > scaffold nucleoporin (NUP160)

Organism: Amborella trichopoda
Source: MapMan bin assignment (PLAZA 5.0)

Genes assigned to this bin (1):
- ATR0810G183

Identifier: 23.5.1.1.1.1
Parent bin: Protein translocation > nucleus > nucleocytoplasmic transport > nuclear pore complex (NPC) > outer ring
